Biosynthesis of unsaturated fatty acids in Theileria parva strain Muguga
Subsystem of Path2Models BMID000000140504, a genome-scale metabolic model of Theileria parva strain Muguga. It holds 3 reactions and 4 genes.
The model assigns no subsystems; reactions are grouped by the KEGG pathway of their KEGG reaction, so a group may be only a fragment of its pathway. Arrows are two-way because the pipeline did not curate directions.

- H(+) + NADPH + trans-2-octadecenoyl-CoA(4-) ⇌ stearoyl-CoA(4-) + NADP(+) in the intracellular. R07761 (EC 1.3.1.-, 1.3.1.38), encoded by TpMuguga_03g00656.
- H(+) + NADH(2-) + (2E)-Octadecenoyl-[acp] ⇌ Octadecanoyl-[acyl-carrier protein] + NAD(+) in the intracellular. R07765 (EC 1.3.1.93), encoded by TpMuguga_03g00656.
- H2O + palmitoyl-CoA ⇌ H(+) + palmitate + CoA in the intracellular. Palmitoyl-CoA hydrolase (EC 3.1.2.2, 3.1.2.22), encoded by LACS7 or ACSL5 or LACS5.

Genes: TpMuguga_03g00656, LACS7, ACSL5, LACS5